glysoja_013463 targets
Glycine soja, PlantRegMap

Method: promoter scan with the factor's binding motif, no further support

Genes with the motif in their promoter (471):
glysoja_000033, glysoja_000226, glysoja_000227, glysoja_000242, glysoja_000353, glysoja_000410, glysoja_000437, glysoja_000444, glysoja_000786, glysoja_000859, glysoja_001078, glysoja_001150, glysoja_001208, glysoja_001475, glysoja_001640, glysoja_001720, glysoja_001791, glysoja_001945, glysoja_002150, glysoja_002640, glysoja_002676, glysoja_002729, glysoja_002730, glysoja_002908, glysoja_003056,
glysoja_003259, glysoja_003574, glysoja_003714, glysoja_003763, glysoja_004081, glysoja_004605, glysoja_004671, glysoja_004963, glysoja_005241, glysoja_005335, glysoja_005461, glysoja_005618, glysoja_005819, glysoja_005863, glysoja_006013, glysoja_006184, glysoja_006360, glysoja_006409, glysoja_006582, glysoja_006601, glysoja_006635, glysoja_006703, glysoja_006720, glysoja_006816, glysoja_006822,
glysoja_006839, glysoja_006958, glysoja_007070, glysoja_007143, glysoja_007147, glysoja_007171, glysoja_007230, glysoja_007410, glysoja_007517, glysoja_007584, glysoja_007693, glysoja_007749, glysoja_008054, glysoja_008055, glysoja_008078, glysoja_008119, glysoja_008173, glysoja_008303, glysoja_008360, glysoja_008465, glysoja_008510, glysoja_008531, glysoja_008539, glysoja_008591, glysoja_008744,
glysoja_008786, glysoja_008797, glysoja_008834, glysoja_008905, glysoja_009007, glysoja_009096, glysoja_009127, glysoja_009177, glysoja_009349, glysoja_009428, glysoja_009570, glysoja_009658, glysoja_009753, glysoja_009762, glysoja_009968, glysoja_010199, glysoja_010240, glysoja_010514, glysoja_010570, glysoja_010579, glysoja_010907, glysoja_011532, glysoja_011603, glysoja_011663, glysoja_011666,
glysoja_011763, glysoja_012249, glysoja_012528, glysoja_012734, glysoja_012771, glysoja_012921, glysoja_012942, glysoja_012954, glysoja_013018, glysoja_013057, glysoja_013093, glysoja_013132, glysoja_013236, glysoja_013324, glysoja_013329, glysoja_013347, glysoja_013382, glysoja_013662, glysoja_013817, glysoja_013924, glysoja_013987, glysoja_013998, glysoja_014009, glysoja_014134, glysoja_014567,
glysoja_014653, glysoja_014678, glysoja_014727, glysoja_014757, glysoja_014847, glysoja_015138, glysoja_015283, glysoja_015345, glysoja_015369, glysoja_015580, glysoja_015758, glysoja_015886, glysoja_015912, glysoja_016043, glysoja_016149, glysoja_016412, glysoja_016577, glysoja_016670, glysoja_016815, glysoja_016817, glysoja_017155, glysoja_017258, glysoja_017340, glysoja_017477, glysoja_017736,
glysoja_018007, glysoja_018014, glysoja_018096, glysoja_018101, glysoja_018165, glysoja_018481, glysoja_018717, glysoja_018766, glysoja_018933, glysoja_018940, glysoja_019087, glysoja_019150, glysoja_019460, glysoja_019486, glysoja_019572, glysoja_019651, glysoja_019751, glysoja_019854, glysoja_019925, glysoja_020230, glysoja_020437, glysoja_020566, glysoja_020643, glysoja_020912, glysoja_021017,
glysoja_021136, glysoja_021164, glysoja_021212, glysoja_021336, glysoja_021489, glysoja_021874, glysoja_021877, glysoja_021975, glysoja_022239, glysoja_022341, glysoja_022342, glysoja_022518, glysoja_022923, glysoja_023011, glysoja_023037, glysoja_023120, glysoja_023178, glysoja_023275, glysoja_023382, glysoja_023415, glysoja_023516, glysoja_023889, glysoja_023936, glysoja_024270, glysoja_024291,
glysoja_024483, glysoja_024498, glysoja_024784, glysoja_024868, glysoja_024987, glysoja_025075, glysoja_025158, glysoja_025208, glysoja_025330, glysoja_025341, glysoja_025430, glysoja_025438, glysoja_025829, glysoja_025886, glysoja_025906, glysoja_025932, glysoja_025940, glysoja_026002, glysoja_026224, glysoja_026368, glysoja_026461, glysoja_026480, glysoja_026638, glysoja_026782, glysoja_026858,
glysoja_026919, glysoja_027148, glysoja_027232, glysoja_027241, glysoja_027431, glysoja_027513, glysoja_027554, glysoja_027613, glysoja_027617, glysoja_028228, glysoja_028261, glysoja_028280, glysoja_028390, glysoja_028491, glysoja_028508, glysoja_028571, glysoja_028589, glysoja_028858, glysoja_028865, glysoja_028893, glysoja_029063, glysoja_029582, glysoja_029662, glysoja_029794, glysoja_029959,
glysoja_030105, glysoja_030248, glysoja_030256, glysoja_030324, glysoja_030373, glysoja_030477, glysoja_030490, glysoja_030545, glysoja_030562, glysoja_030674, glysoja_030694, glysoja_030878, glysoja_030972, glysoja_031008, glysoja_031009, glysoja_031114, glysoja_031178, glysoja_031240, glysoja_031259, glysoja_031355, glysoja_031396, glysoja_031400, glysoja_031409, glysoja_031416, glysoja_031715,
glysoja_031968, glysoja_032034, glysoja_032115, glysoja_032116, glysoja_032443, glysoja_032444, glysoja_032663, glysoja_032835, glysoja_032838, glysoja_032962, glysoja_032964, glysoja_032989, glysoja_033008, glysoja_033080, glysoja_033184, glysoja_033274, glysoja_033443, glysoja_033537, glysoja_033760, glysoja_033861, glysoja_034144, glysoja_034158, glysoja_034269, glysoja_034442, glysoja_034489,
glysoja_034582, glysoja_034621, glysoja_034689, glysoja_034697, glysoja_034831, glysoja_034848, glysoja_034853, glysoja_035040, glysoja_035087, glysoja_035169, glysoja_035194, glysoja_035331, glysoja_035415, glysoja_035496, glysoja_035497, glysoja_035675, glysoja_035677, glysoja_035746, glysoja_035757, glysoja_035764, glysoja_035898, glysoja_036216, glysoja_036339, glysoja_036577, glysoja_036623,
glysoja_036656, glysoja_036785, glysoja_036884, glysoja_036983, glysoja_036984, glysoja_037107, glysoja_037275, glysoja_037290, glysoja_037395, glysoja_037493, glysoja_037514, glysoja_037523, glysoja_037735, glysoja_037744, glysoja_037755, glysoja_037760, glysoja_037846, glysoja_038171, glysoja_038211, glysoja_038302, glysoja_038396, glysoja_038425, glysoja_038523, glysoja_038567, glysoja_038591,
glysoja_038596, glysoja_038738, glysoja_038743, glysoja_038756, glysoja_038761, glysoja_038858, glysoja_038952, glysoja_039335, glysoja_039457, glysoja_039536, glysoja_039610, glysoja_039747, glysoja_039800, glysoja_039882, glysoja_039955, glysoja_039983, glysoja_040030, glysoja_040113, glysoja_040204, glysoja_040223, glysoja_040503, glysoja_040523, glysoja_040723, glysoja_040771, glysoja_041266,
glysoja_041284, glysoja_041290, glysoja_041318, glysoja_041342, glysoja_041429, glysoja_041439, glysoja_041536, glysoja_041682, glysoja_041722, glysoja_041925, glysoja_042065, glysoja_042223, glysoja_042421, glysoja_042676, glysoja_042680, glysoja_042691, glysoja_042704, glysoja_042942, glysoja_043068, glysoja_043113, glysoja_043226, glysoja_043429, glysoja_043544, glysoja_043582, glysoja_043659,
glysoja_043747, glysoja_043793, glysoja_043835, glysoja_044033, glysoja_044062, glysoja_044085, glysoja_044101, glysoja_044151, glysoja_044329, glysoja_044359, glysoja_044370, glysoja_044388, glysoja_044512, glysoja_044521, glysoja_044533, glysoja_044646, glysoja_044790, glysoja_044821, glysoja_045053, glysoja_045068, glysoja_045293, glysoja_045344, glysoja_045362, glysoja_045382, glysoja_045419,
glysoja_045604, glysoja_045644, glysoja_045737, glysoja_045759, glysoja_045947, glysoja_045991, glysoja_046078, glysoja_046277, glysoja_046345, glysoja_046348, glysoja_046385, glysoja_046399, glysoja_046446, glysoja_046571, glysoja_046722, glysoja_046959, glysoja_047159, glysoja_047187, glysoja_047208, glysoja_047350, glysoja_047400, glysoja_047442, glysoja_047514, glysoja_047617, glysoja_047740,
glysoja_047900, glysoja_048071, glysoja_048198, glysoja_048202, glysoja_048269, glysoja_048306, glysoja_048430, glysoja_048464, glysoja_048527, glysoja_048619, glysoja_048851, glysoja_048888, glysoja_048898, glysoja_049015, glysoja_049258, glysoja_049550, glysoja_049626, glysoja_049781, glysoja_049867, glysoja_050188, glysoja_050383
